Fatty acid degradation - Streptomyces cyanogenus
KEGG pathway scyg00071
Organism: Streptomyces cyanogenus (Prokaryotes > Bacteria > Actinomycetota > Streptomyces)
Genes are placed on KEGG's reference pathway by orthology. The organism may not use every step.
Class: Metabolism > Lipid metabolism

beta-Oxidation (module M00087, complete in this genome)
(1) Palmitoyl-CoA => trans-Hexadec-2-enoyl-CoA. Palmitoyl-CoA + FAD <=> trans-Hexadec-2-enoyl-CoA + FADH2 (R01279, EC 1.3.3.6, 1.3.8.7, 1.3.8.8). Catalysed by acyl-CoA oxidase: S1361_29265; acyl-CoA dehydrogenase: S1361_04495, bbsG (S1361_09330); long-chain-acyl-CoA dehydrogenase: acrC1 (S1361_15185).
(2) trans-Hexadec-2-enoyl-CoA <=> (S)-3-Hydroxyhexadecanoyl-CoA. (S)-3-Hydroxyhexadecanoyl-CoA <=> trans-Hexadec-2-enoyl-CoA + H2O (R04738, EC 4.2.1.17). Catalysed by enoyl-CoA hydratase: echA3 (S1361_27010); 3-hydroxyacyl-CoA dehydrogenase / enoyl-CoA hydratase / 3-hydroxybutyryl-CoA epimerase: fadJ2 (S1361_33155).
(3) (S)-3-Hydroxyhexadecanoyl-CoA <=> 3-Oxopalmitoyl-CoA. (S)-3-Hydroxyhexadecanoyl-CoA + NAD+ <=> 3-Oxopalmitoyl-CoA + NADH + H+ (R04737, EC 1.1.1.35). Catalysed by 3-hydroxyacyl-CoA dehydrogenase / enoyl-CoA hydratase / 3-hydroxybutyryl-CoA epimerase: fadJ2.
(4) 3-Oxopalmitoyl-CoA <=> Tetradecanoyl-CoA + Acetyl-CoA. Tetradecanoyl-CoA + Acetyl-CoA <=> CoA + 3-Oxopalmitoyl-CoA (R03991, EC 2.3.1.16). Catalysed by acetyl-CoA acyltransferase: fadA1 (S1361_01360), fadA2 (S1361_07280), pcaF1 (S1361_11145), fadA3 (S1361_12970), paaJ (S1361_30155).
(5) Tetradecanoyl-CoA => trans-Tetradec-2-enoyl-CoA. Tetradecanoyl-CoA + FAD <=> trans-Tetradec-2-enoyl-CoA + FADH2 (R03990, EC 1.3.3.6, 1.3.8.7, 1.3.8.8). Catalysed by acyl-CoA oxidase: S1361_29265; acyl-CoA dehydrogenase: S1361_04495, bbsG; long-chain-acyl-CoA dehydrogenase: acrC1.
(6) trans-Tetradec-2-enoyl-CoA <=> (S)-3-Hydroxytetradecanoyl-CoA. (S)-3-Hydroxytetradecanoyl-CoA <=> trans-Tetradec-2-enoyl-CoA + H2O (R04740, EC 4.2.1.17). Catalysed by enoyl-CoA hydratase: echA3; 3-hydroxyacyl-CoA dehydrogenase / enoyl-CoA hydratase / 3-hydroxybutyryl-CoA epimerase: fadJ2.
(7) (S)-3-Hydroxytetradecanoyl-CoA <=> 3-Oxotetradecanoyl-CoA. (S)-3-Hydroxytetradecanoyl-CoA + NAD+ <=> 3-Oxotetradecanoyl-CoA + NADH (R04739, EC 1.1.1.35). Catalysed by 3-hydroxyacyl-CoA dehydrogenase / enoyl-CoA hydratase / 3-hydroxybutyryl-CoA epimerase: fadJ2.
(8) 3-Oxotetradecanoyl-CoA <=> Lauroyl-CoA + Acetyl-CoA. Lauroyl-CoA + Acetyl-CoA <=> CoA + 3-Oxotetradecanoyl-CoA (R03858, EC 2.3.1.16). Catalysed by acetyl-CoA acyltransferase: fadA1, fadA2, pcaF1, fadA3, paaJ.
(9) Lauroyl-CoA => 2-trans-Dodecenoyl-CoA. Lauroyl-CoA + FAD <=> 2-trans-Dodecenoyl-CoA + FADH2 (R03857, EC 1.3.3.6, 1.3.8.7, 1.3.8.8). Catalysed by acyl-CoA oxidase: S1361_29265; acyl-CoA dehydrogenase: S1361_04495, bbsG; long-chain-acyl-CoA dehydrogenase: acrC1.
(10) 2-trans-Dodecenoyl-CoA <=> (S)-3-Hydroxydodecanoyl-CoA. (S)-3-Hydroxydodecanoyl-CoA <=> 2-trans-Dodecenoyl-CoA + H2O (R04170, EC 4.2.1.17). Catalysed by enoyl-CoA hydratase: echA3; 3-hydroxyacyl-CoA dehydrogenase / enoyl-CoA hydratase / 3-hydroxybutyryl-CoA epimerase: fadJ2.
(11) (S)-3-Hydroxydodecanoyl-CoA <=> 3-Oxododecanoyl-CoA. (S)-3-Hydroxydodecanoyl-CoA + NAD+ <=> 3-Oxododecanoyl-CoA + NADH + H+ (R04741, EC 1.1.1.35). Catalysed by 3-hydroxyacyl-CoA dehydrogenase / enoyl-CoA hydratase / 3-hydroxybutyryl-CoA epimerase: fadJ2.
(12) 3-Oxododecanoyl-CoA <=> Decanoyl-CoA + Acetyl-CoA. Decanoyl-CoA + Acetyl-CoA <=> CoA + 3-Oxododecanoyl-CoA (R04742, EC 2.3.1.16). Catalysed by acetyl-CoA acyltransferase: fadA1, fadA2, pcaF1, fadA3, paaJ.
(13) Decanoyl-CoA => trans-Dec-2-enoyl-CoA. Decanoyl-CoA + FAD <=> trans-Dec-2-enoyl-CoA + FADH2 (R04754, EC 1.3.3.6, 1.3.8.7, 1.3.8.8). Catalysed by acyl-CoA oxidase: S1361_29265; acyl-CoA dehydrogenase: S1361_04495, bbsG; long-chain-acyl-CoA dehydrogenase: acrC1.
(14) trans-Dec-2-enoyl-CoA <=> (S)-Hydroxydecanoyl-CoA. (S)-Hydroxydecanoyl-CoA <=> trans-Dec-2-enoyl-CoA + H2O (R04744, EC 4.2.1.17). Catalysed by enoyl-CoA hydratase: echA3; 3-hydroxyacyl-CoA dehydrogenase / enoyl-CoA hydratase / 3-hydroxybutyryl-CoA epimerase: fadJ2.
(15) (S)-Hydroxydecanoyl-CoA <=> 3-Oxodecanoyl-CoA. Reaction R04743. No gene is listed for this step.
(16) 3-Oxodecanoyl-CoA <=> Octanoyl-CoA + Acetyl-CoA. Octanoyl-CoA + Acetyl-CoA <=> CoA + 3-Oxodecanoyl-CoA (R03778, EC 2.3.1.16). Catalysed by acetyl-CoA acyltransferase: fadA1, fadA2, pcaF1, fadA3, paaJ.
(17) Octanoyl-CoA => trans-Oct-2-enoyl-CoA. Octanoyl-CoA + FAD <=> trans-Oct-2-enoyl-CoA + FADH2 (R03777, EC 1.3.3.6, 1.3.8.7, 1.3.8.8). Catalysed by acyl-CoA oxidase: S1361_29265; acyl-CoA dehydrogenase: S1361_04495, bbsG; long-chain-acyl-CoA dehydrogenase: acrC1.
(18) trans-Oct-2-enoyl-CoA <=> (S)-3-Hydroxyoctanoyl-CoA. (S)-3-Hydroxyoctanoyl-CoA <=> trans-Oct-2-enoyl-CoA + H2O (R04746, EC 4.2.1.17). Catalysed by enoyl-CoA hydratase: echA3; 3-hydroxyacyl-CoA dehydrogenase / enoyl-CoA hydratase / 3-hydroxybutyryl-CoA epimerase: fadJ2.
(19) (S)-3-Hydroxyoctanoyl-CoA <=> 3-Oxooctanoyl-CoA. (S)-3-Hydroxyoctanoyl-CoA + NAD+ <=> 3-Oxooctanoyl-CoA + NADH + H+ (R04745, EC 1.1.1.35). Catalysed by 3-hydroxyacyl-CoA dehydrogenase / enoyl-CoA hydratase / 3-hydroxybutyryl-CoA epimerase: fadJ2.
(20) 3-Oxooctanoyl-CoA <=> Hexanoyl-CoA + Acetyl-CoA. Hexanoyl-CoA + Acetyl-CoA <=> CoA + 3-Oxooctanoyl-CoA (R04747, EC 2.3.1.16). Catalysed by acetyl-CoA acyltransferase: fadA1, fadA2, pcaF1, fadA3, paaJ.
(21) Hexanoyl-CoA => trans-Hex-2-enoyl-CoA. Hexanoyl-CoA + FAD <=> trans-Hex-2-enoyl-CoA + FADH2 (R04751, EC 1.3.3.6, 1.3.8.7, 1.3.8.8). Catalysed by acyl-CoA oxidase: S1361_29265; acyl-CoA dehydrogenase: S1361_04495, bbsG; long-chain-acyl-CoA dehydrogenase: acrC1.
(22) trans-Hex-2-enoyl-CoA <=> (S)-Hydroxyhexanoyl-CoA. (S)-Hydroxyhexanoyl-CoA <=> trans-Hex-2-enoyl-CoA + H2O (R04749, EC 4.2.1.17). Catalysed by enoyl-CoA hydratase: echA3; 3-hydroxyacyl-CoA dehydrogenase / enoyl-CoA hydratase / 3-hydroxybutyryl-CoA epimerase: fadJ2.
(23) (S)-Hydroxyhexanoyl-CoA <=> 3-Oxohexanoyl-CoA. (S)-Hydroxyhexanoyl-CoA + NAD+ <=> 3-Oxohexanoyl-CoA + NADH + H+ (R04748, EC 1.1.1.35). Catalysed by 3-hydroxyacyl-CoA dehydrogenase / enoyl-CoA hydratase / 3-hydroxybutyryl-CoA epimerase: fadJ2.
(24) 3-Oxohexanoyl-CoA <=> Butanoyl-CoA + Acetyl-CoA. Acetyl-CoA + Butanoyl-CoA <=> CoA + 3-Oxohexanoyl-CoA (R01177, EC 2.3.1.16, 2.3.1.9). Catalysed by acetyl-CoA C-acetyltransferase: S1361_03530, fadA4 (S1361_16585), S1361_26665, fadA5 (S1361_33150), fadA1, pcaF1, fadA3; acetyl-CoA acyltransferase: fadA1, fadA2, pcaF1, fadA3, paaJ.
(25) Butanoyl-CoA => Crotonoyl-CoA. Butanoyl-CoA + FAD <=> FADH2 + Crotonoyl-CoA (R01175, EC 1.3.3.6, 1.3.8.7). Catalysed by acyl-CoA oxidase: S1361_29265; acyl-CoA dehydrogenase: S1361_04495, bbsG.
(26) Crotonoyl-CoA <=> (S)-3-Hydroxybutanoyl-CoA. (S)-3-Hydroxybutanoyl-CoA <=> Crotonoyl-CoA + H2O (R03026, EC 4.2.1.17). Catalysed by enoyl-CoA hydratase: echA3; 3-hydroxyacyl-CoA dehydrogenase / enoyl-CoA hydratase / 3-hydroxybutyryl-CoA epimerase: fadJ2.
(27) (S)-3-Hydroxybutanoyl-CoA <=> Acetoacetyl-CoA. (S)-3-Hydroxybutanoyl-CoA + NAD+ <=> Acetoacetyl-CoA + NADH + H+ (R01975, EC 1.1.1.35). Catalysed by 3-hydroxyacyl-CoA dehydrogenase / enoyl-CoA hydratase / 3-hydroxybutyryl-CoA epimerase: fadJ2.
(28) Acetoacetyl-CoA <=> Acetyl-CoA. 2 Acetyl-CoA <=> CoA + Acetoacetyl-CoA (R00238, EC 2.3.1.16, 2.3.1.9). Catalysed by acetyl-CoA C-acetyltransferase: S1361_03530, fadA4, S1361_26665, fadA5, fadA1, pcaF1, fadA3; acetyl-CoA acyltransferase: fadA1, fadA2, pcaF1, fadA3, paaJ.

Further reactions
  Hexadecanoic acid <=> Palmitoyl-CoA. ATP + Hexadecanoic acid + CoA <=> AMP + Palmitoyl-CoA + Diphosphate (R01280, EC 6.2.1.3). Catalysed by long-chain-fatty-acid---CoA ligase: lcfB1 (S1361_01350), S1361_02975, S1361_03595, lcfB3 (S1361_04795), lcfB4 (S1361_09345), S1361_11730, S1361_14005, S1361_22825, S1361_32600, lcfB9 (S1361_33510).
  (S)-3-Hydroxybutanoyl-CoA <=> (R)-3-Hydroxybutanoyl-CoA (R03276, EC 5.1.2.3). Catalysed by 3-hydroxyacyl-CoA dehydrogenase / enoyl-CoA hydratase / 3-hydroxybutyryl-CoA epimerase: fadJ2.
  Glutaryl-CoA => Crotonoyl-CoA. Glutaryl-CoA + FAD <=> FADH2 + Crotonoyl-CoA + CO2 (R02487, EC 1.3.8.6). Catalysed by glutaryl-CoA dehydrogenase: mmgC3 (S1361_09660).
  Primary alcohol <=> Aldehyde. Primary alcohol + NAD+ <=> Aldehyde + NADH + H+ (R00623, EC 1.1.1.1). Catalysed by S-(hydroxymethyl)glutathione dehydrogenase / alcohol dehydrogenase: S1361_09430, S1361_12735; acetaldehyde dehydrogenase / alcohol dehydrogenase: adhE1 (S1361_31835); alcohol dehydrogenase, propanol-preferring: S1361_15005, S1361_31895.
  Aldehyde <=> Fatty acid. Aldehyde + NAD+ + H2O <=> Fatty acid + NADH + H+ (R00631, EC 1.2.1.3). Catalysed by aldehyde dehydrogenase (NAD+): ald1 (S1361_01585), alkH (S1361_03365), S1361_09435, geoB1 (S1361_12840), yfmT (S1361_21955), aldA (S1361_24525).
  Fatty acid => alpha-Hydroxy fatty acid. [Reduced NADPH---hemoprotein reductase] + Fatty acid + Oxygen <=> alpha-Hydroxy fatty acid + [Oxidized NADPH---hemoprotein reductase] + H2O (R04121, EC 1.14.14.1). Catalysed by cytochrome P450 / NADPH-cytochrome P450 reductase: cypE (S1361_31690).
  Oxidized rubredoxin => Reduced rubredoxin. 2 Reduced rubredoxin + NAD+ + H+ <=> 2 Oxidized rubredoxin + NADH (R02000, EC 1.18.1.3). Catalysed by 3-phenylpropionate/trans-cinnamate dioxygenase ferredoxin reductase component: thcD2 (S1361_11595), thcD3 (S1361_13550).

Modules complete in this genome
  beta-Oxidation, acyl-CoA synthesis (M00086)
  beta-Oxidation (M00087)
